Pyridoxine 5'-phosphate biosynthesis in Devosia enhydra

Class: Cofactor biosynthesis. Proteins placed by automatic annotation (unreviewed entries).

Sub-pathway: pyridoxine 5'-phosphate from D-erythrose 4-phosphate
Step 4 of 5: 4-hydroxythreonine-4-phosphate dehydrogenase (EC 1.1.1.262). Genes: pdxA (SAMN02983003_0192, A0A1K2HSG1)
  4-(phosphooxy)-L-threonine + NAD(+) = 3-amino-2-oxopropyl phosphate + CO2 + NADH [RHEA:32275]
Step 5 of 5: pyridoxine 5'-phosphate synthase (EC 2.6.99.2). Genes: pdxJ (SAMN02983003_1275, A0A1K2HVJ0)
  3-amino-2-oxopropyl phosphate + 1-deoxy-D-xylulose 5-phosphate = pyridoxine 5'-phosphate + phosphate + 2 H2O + H(+) [RHEA:15265]
